One subsystem of EMBL GEMs Ornithinibacillus halophilus IBRC M 10683, a genome-scale metabolic model of Ornithinibacillus halophilus IBRC M 10683: 3 reactions and 2 genes.
The model file names no subsystems; reactions are grouped by the subsystem or pathway that their identifiers have in BiGG, VMH, KEGG or MetaCyc, so a group may be only a fragment of its pathway.

1. Glycerate kinase, EC 2.7.1.31
   ATP + (R)-Glycerate → 3-Phospho-D-glycerate + ADP + H+  (cytosol)
   Genes: WP_072888213.1

2. Glycolate dehydrogenase (NAD), EC 1.1.1.79
   Glyoxylate + H+ + Nicotinamide adenine dinucleotide - reduced → Glycolate + Nicotinamide adenine dinucleotide  (cytosol)
   Genes: WP_072891215.1

3. Glycolate dehydrogenase (NADP), EC 1.1.1.79
   Glyoxylate + H+ + Nicotinamide adenine dinucleotide phosphate - reduced → Glycolate + Nicotinamide adenine dinucleotide phosphate  (cytosol)
   Genes: WP_072891215.1

Subsystem: Glyoxylate Metabolism